# Cationic antimicrobial peptide (CAMP) resistance - Paenibacillus larvae
KEGG pathway plv01503
Organism: Paenibacillus larvae (Prokaryotes > Bacteria > Bacilli > Paenibacillus)
The steps and any description are KEGG's general ones. This genome's genes are matched to them by orthology.
Class: Human Diseases > Drug resistance: antimicrobial

Cationic antimicrobial peptides (CAMPs) play an important role in host defense against microbial infection and are key components of the innate immune response. These are found among all classes of life ranging from prokaryotes to humans. In addition to the natural peptides, thousands of synthetic variants have been produced. CAMPs weaken the integrity of the bacterial inner and outer membranes and subsequently kill bacterial cells. On the other hand, bacteria have developed a number of mechanisms against CAMPs. These resistance mechanisms include decreased affinity to CAMPs by substitution of anionic cell surface constituents with cationic molecules; biosynthesis and crosslinking of cell envelope components; external trapping mechanisms that bind or neutralize the CAMPs by direct secretion of proteins, or the release of CAMPs binding molecules from the host cell surface; membrane efflux pumps; and production of peptidases.

Genes
* ERIC2_c03930: hypothetical protein [K01448; EC 3.5.1.28]
* ERIC2_c14360: N-acetylmuramoyl-L-alanine amidase [K01448; EC 3.5.1.28]
* cwlC (ERIC2_c26410): sporulation-specific N-acetylmuramoyl-L-alanine amidase CwlC [K01448; EC 3.5.1.28]
* lytC (ERIC2_c28340): N-acetylmuramoyl-L-alanine amidase LytC [K01448; EC 3.5.1.28]
* ERIC2_c28590: N-acetylmuramoyl-L-alanine amidase-like protein [K01448; EC 3.5.1.28]
* cwlD (ERIC2_c38140): germination-specific N-acetylmuramoyl-L-alanine amidase CwlD [K01448; EC 3.5.1.28]
* yyxA (ERIC2_c01640): putative serine protease YyxA [K04771; EC 3.4.21.107]
* htrA (ERIC2_c35160): putative serine protease HtrA [K04771; EC 3.4.21.107]
